Organism: Spirodela polyrhiza
Source: MapMan bin assignment (MapMan store resource 545)

Genes assigned to this bin (2):
- yp_004769642.1
- spipo0g0109600

MapMan bin: Photosynthesis > photophosphorylation > photosystem II > photosynthetic acclimation > non-photochemical quenching (NPQ) > qE/qZ-type quenching > regulatory protein (YCF10)
Identifier: 1.1.1.5.3.1.6
Parent bin: Photosynthesis > photophosphorylation > photosystem II > photosynthetic acclimation > non-photochemical quenching (NPQ) > qE/qZ-type quenching
